A6IS66
Organism: Rattus norvegicus (translated from human by orthology)
Identifier: A6IS66

Regulation collected from pathway and interaction resources:
1. Binding partners, no direction known: A6IS66 [HINT, NetPath; PMID 24349440, 17804805, 17976036]